A KEGG organism pathway
Organism: Aeromonas veronii B565 (Prokaryotes > Bacteria > other Gammaproteobacteria > Aeromonas)
Projected from a reference pathway through KEGG orthologs, so not all of it need apply to this organism.

Reaction sequence 1 (genes listed for only part of it)
1. GTP => Formamidopyrimidine nucleoside triphosphate. GTP + H2O <=> Formamidopyrimidine nucleoside triphosphate (R00428, EC 3.5.4.16). Catalysed by GTP cyclohydrolase IA: B565_1222.
2. Formamidopyrimidine nucleoside triphosphate => 2,5-Diaminopyrimidine nucleoside triphosphate. Formamidopyrimidine nucleoside triphosphate + H2O <=> 2,5-Diaminopyrimidine nucleoside triphosphate + Formate (R05046, EC 3.5.4.16). Catalysed by GTP cyclohydrolase IA: B565_1222.
3. 2,5-Diaminopyrimidine nucleoside triphosphate <=> 2,5-Diamino-6-(5'-triphosphoryl-3',4'-trihydroxy-2'-oxopentyl)-amino-4-oxopyrimidine (R05048, EC 3.5.4.16). Catalysed by GTP cyclohydrolase IA: B565_1222.
4. 2,5-Diamino-6-(5'-triphosphoryl-3',4'-trihydroxy-2'-oxopentyl)-amino-4-oxopyrimidine => 7,8-Dihydroneopterin 3'-triphosphate. 7,8-Dihydroneopterin 3'-triphosphate + H2O <=> 2,5-Diamino-6-(5'-triphosphoryl-3',4'-trihydroxy-2'-oxopentyl)-amino-4-oxopyrimidine (R04639, EC 3.5.4.16). Catalysed by GTP cyclohydrolase IA: B565_1222.
5. 7,8-Dihydroneopterin 3'-triphosphate => Dihydroneopterin phosphate. 7,8-Dihydroneopterin 3'-triphosphate + H2O <=> Dihydroneopterin phosphate + Diphosphate (R04638, EC 3.6.1.67). Catalysed by dihydroneopterin triphosphate diphosphatase: B565_1688.
6. Dihydroneopterin phosphate => 7,8-Dihydroneopterin. Reaction R04621. No gene is listed for this step.
- Alternative to steps 5-6: 7,8-Dihydroneopterin 3'-triphosphate => 7,8-Dihydroneopterin. 7,8-Dihydroneopterin 3'-triphosphate + 3 H2O <=> 7,8-Dihydroneopterin + 3 Orthophosphate (R04620, EC 3.1.3.1). Catalysed by alkaline phosphatase: B565_2557, B565_2558.
7. 7,8-Dihydroneopterin => 6-(Hydroxymethyl)-7,8-dihydropterin. 7,8-Dihydroneopterin <=> Glycolaldehyde + 6-(Hydroxymethyl)-7,8-dihydropterin (R03504, EC 4.1.2.25). Catalysed by 7,8-dihydroneopterin aldolase/epimerase/oxygenase: B565_0380.
8. 6-(Hydroxymethyl)-7,8-dihydropterin => 6-Hydroxymethyl-7,8-dihydropterin diphosphate. ATP + 6-(Hydroxymethyl)-7,8-dihydropterin <=> AMP + 6-Hydroxymethyl-7,8-dihydropterin diphosphate (R03503, EC 2.7.6.3). Catalysed by 2-amino-4-hydroxy-6-hydroxymethyldihydropteridine diphosphokinase: B565_0379, B565_0663.
9. From the product of step 7: 6-(Hydroxymethyl)-7,8-dihydropterin => Dihydropteroate. 6-(Hydroxymethyl)-7,8-dihydropterin + 4-Aminobenzoate <=> Dihydropteroate + H2O (R03066, EC 2.5.1.15). Catalysed by dihydropteroate synthase: B565_3194.
10. From the product of step 8: 6-Hydroxymethyl-7,8-dihydropterin diphosphate => Dihydropteroate. 6-Hydroxymethyl-7,8-dihydropterin diphosphate + 4-Aminobenzoate <=> Diphosphate + Dihydropteroate (R03067, EC 2.5.1.15). Catalysed by dihydropteroate synthase: B565_3194.
11. Dihydropteroate => Dihydrofolate. ATP + Dihydropteroate + L-Glutamate <=> ADP + Orthophosphate + Dihydrofolate (R02237, EC 6.3.2.12, 6.3.2.17). Catalysed by dihydrofolate synthase / folylpolyglutamate synthase: B565_1563.
12. Dihydrofolate <=> Tetrahydrofolate. Tetrahydrofolate + NAD+ <=> Dihydrofolate + NADH + H+ (R00936, EC 1.5.1.3). Catalysed by dihydrofolate reductase: B565_0876; dihydromonapterin reductase / dihydrofolate reductase: B565_3760. Alternatively: Tetrahydrofolate + NADP+ <=> Dihydrofolate + NADPH + H+ (R00939, EC 1.5.1.3). Catalysed by dihydrofolate reductase: B565_0876; dihydromonapterin reductase / dihydrofolate reductase: B565_3760.

Reaction sequence 2
1. GTP => (8S)-3',8-Cyclo-7,8-dihydroguanosine 5'-triphosphate. GTP + S-Adenosyl-L-methionine + Reduced acceptor <=> (8S)-3',8-Cyclo-7,8-dihydroguanosine 5'-triphosphate + 5'-Deoxyadenosine + L-Methionine + Acceptor (R09394, EC 4.1.99.22). Catalysed by GTP 3',8-cyclase: B565_1204.
2. (8S)-3',8-Cyclo-7,8-dihydroguanosine 5'-triphosphate => Precursor Z. (8S)-3',8-Cyclo-7,8-dihydroguanosine 5'-triphosphate + H2O <=> Precursor Z + Diphosphate (R11372, EC 4.6.1.17). Catalysed by cyclic pyranopterin monophosphate synthase: B565_1213.
3. Precursor Z => Molybdopterin. Precursor Z + 2 Thiocarboxy-[sulfur-carrier protein] <=> Molybdopterin + 2 Sulfur-carrier protein (R09395, EC 2.8.1.12). Catalysed by molybdopterin synthase catalytic subunit: B565_1215.
4. Molybdopterin => Adenylated molybdopterin. ATP + Molybdopterin <=> Diphosphate + Adenylated molybdopterin (R09726, EC 2.7.7.75). Catalysed by molybdopterin adenylyltransferase: B565_1212; molybdopterin adenylyltransferase: B565_0872.
5. Adenylated molybdopterin => Molybdoenzyme molybdenum cofactor. Adenylated molybdopterin + Molybdate <=> Molybdoenzyme molybdenum cofactor + AMP + H2O (R09735, EC 2.10.1.1). Catalysed by molybdopterin molybdotransferase: B565_1061, B565_1221.

Reaction sequence 3 (genes listed for only part of it)
1. GTP => Formamidopyrimidine nucleoside triphosphate. Reaction R00428 (B565_1222), as in step 1 of reaction sequence 1.
2. Formamidopyrimidine nucleoside triphosphate => 2,5-Diaminopyrimidine nucleoside triphosphate. Reaction R05046 (B565_1222), as in step 2 of reaction sequence 1.
3. 2,5-Diaminopyrimidine nucleoside triphosphate => 2,5-Diamino-6-(5'-triphosphoryl-3',4'-trihydroxy-2'-oxopentyl)-amino-4-oxopyrimidine. Reaction R05048 (B565_1222), as in step 3 of reaction sequence 1.
4. 2,5-Diamino-6-(5'-triphosphoryl-3',4'-trihydroxy-2'-oxopentyl)-amino-4-oxopyrimidine => 7,8-Dihydroneopterin 3'-triphosphate. Reaction R04639 (B565_1222), as in step 4 of reaction sequence 1.
5. 7,8-Dihydroneopterin 3'-triphosphate => 6-Carboxy-5,6,7,8-tetrahydropterin. Reaction R09959. No gene is listed for this step.
6. 6-Carboxy-5,6,7,8-tetrahydropterin => 7-Carboxy-7-carbaguanine. 6-Carboxy-5,6,7,8-tetrahydropterin <=> 7-Carboxy-7-carbaguanine + Ammonia (R10002, EC 4.3.99.3). Catalysed by 7-carboxy-7-deazaguanine synthase: B565_2302.
7. 7-Carboxy-7-carbaguanine => 7-Cyano-7-carbaguanine. 2 ATP + Ammonia + 7-Carboxy-7-carbaguanine <=> 2 AMP + 2 Diphosphate + 7-Cyano-7-carbaguanine (R09978, EC 6.3.4.20). Catalysed by 7-cyano-7-deazaguanine synthase: B565_2303, B565_3135.
8. 7-Cyano-7-carbaguanine => 7-Aminomethyl-7-carbaguanine. 7-Aminomethyl-7-carbaguanine + 2 NADP+ <=> 7-Cyano-7-carbaguanine + 2 NADPH + 2 H+ (R07605, EC 1.7.1.13). Catalysed by 7-cyano-7-deazaguanine reductase: B565_3072.

Further reactions
- GTP => 2,5-Diamino-6-(5-phospho-D-ribosylamino)pyrimidin-4(3H)-one. GTP + 4 H2O <=> Formate + 2,5-Diamino-6-(5-phospho-D-ribosylamino)pyrimidin-4(3H)-one + 2 Orthophosphate (R00425, EC 3.5.4.25). Catalysed by GTP cyclohydrolase II: B565_2312; 3,4-dihydroxy 2-butanone 4-phosphate synthase / GTP cyclohydrolase II: B565_3221.
- 7,8-Dihydroneopterin => 7,8-Dihydroxanthopterin. 7,8-Dihydroneopterin + Oxygen <=> 7,8-Dihydroxanthopterin + Formate + Glycolaldehyde (R11037, EC 1.13.11.81). Catalysed by 7,8-dihydroneopterin aldolase/epimerase/oxygenase: B565_0380.
- 7,8-Dihydroneopterin <=> 7,8-Dihydromonapterin (R11073, EC 5.1.99.8). Catalysed by 7,8-dihydroneopterin aldolase/epimerase/oxygenase: B565_0380.
- 7,8-Dihydromonapterin => 5,6,7,8-Tetrahydromonapterin. 5,6,7,8-Tetrahydromonapterin + NADP+ <=> 7,8-Dihydromonapterin + NADPH + H+ (R11019, EC 1.5.1.50). Catalysed by dihydromonapterin reductase / dihydrofolate reductase: B565_3760.
- Dihydrofolate <=> Folate. Dihydrofolate + NAD+ <=> Folate + NADH + H+ (R02235, EC 1.5.1.3). Catalysed by dihydrofolate reductase: B565_0876.
- Folate => Tetrahydrofolate. Tetrahydrofolate + 2 NAD+ <=> Folate + 2 NADH + 2 H+ (R00937, EC 1.5.1.3). Catalysed by dihydrofolate reductase: B565_0876.
- Tetrahydrofolate <=> THF-L-glutamate. ATP + Tetrahydrofolate + L-Glutamate <=> ADP + Orthophosphate + THF-L-glutamate (R00942, EC 6.3.2.17). Catalysed by dihydrofolate synthase / folylpolyglutamate synthase: B565_1563.
- Folate => Tetrahydrofolate. Tetrahydrofolate + 2 NADP+ <=> Folate + 2 NADPH + 2 H+ (R00940, EC 1.5.1.3). Catalysed by dihydrofolate reductase: B565_0876.
- Dihydrofolate <=> Folate. Dihydrofolate + NADP+ <=> Folate + NADPH + H+ (R02236, EC 1.5.1.3). Catalysed by dihydrofolate reductase: B565_0876.
- Tetrahydrobiopterin => 4a-Hydroxytetrahydrobiopterin. L-Phenylalanine + Tetrahydrobiopterin + Oxygen <=> L-Tyrosine + 4a-Hydroxytetrahydrobiopterin (R07211, EC 1.14.16.1). Catalysed by phenylalanine-4-hydroxylase: B565_1620.
- 4a-Hydroxytetrahydrobiopterin => Dihydrobiopterin. 4a-Hydroxytetrahydrobiopterin <=> Dihydrobiopterin + H2O (R04734, EC 4.2.1.96). Catalysed by 4a-hydroxytetrahydrobiopterin dehydratase: B565_1621.
- 7,8-Dihydrobiopterin => Tetrahydrobiopterin. Tetrahydrobiopterin + NADP+ <=> 7,8-Dihydrobiopterin + NADPH + H+ (R11765, EC 1.5.1.3). Catalysed by dihydrofolate reductase: B565_0876.
- Molybdoenzyme molybdenum cofactor => Guanylyl molybdenum cofactor. Molybdoenzyme molybdenum cofactor + GTP <=> Guanylyl molybdenum cofactor + Diphosphate (R11581, EC 2.7.7.77). Catalysed by molybdenum cofactor guanylyltransferase: B565_1062.
- Molybdoenzyme molybdenum cofactor => Cytidylyl molybdenum cofactor. Molybdoenzyme molybdenum cofactor + CTP <=> Cytidylyl molybdenum cofactor + Diphosphate (R11582, EC 2.7.7.76). Catalysed by molybdenum cofactor cytidylyltransferase: B565_1855.
- Chorismate => 4-Amino-4-deoxychorismate. Chorismate + L-Glutamine <=> 4-Amino-4-deoxychorismate + L-Glutamate (R01716, EC 2.6.1.85). Catalysed by para-aminobenzoate synthetase component II: B565_0978; para-aminobenzoate synthetase component I: B565_2028.
- 4-Amino-4-deoxychorismate => 4-Aminobenzoate. 4-Amino-4-deoxychorismate <=> 4-Aminobenzoate + Pyruvate (R05553, EC 4.1.3.38). Catalysed by 4-amino-4-deoxychorismate lyase: B565_1995.
- THF-polyglutamate <=> THF-polyglutamate. ATP + THF-polyglutamate(n) + L-Glutamate <=> ADP + Orthophosphate + THF-polyglutamate(n+1) (R04241, EC 6.3.2.17). Catalysed by dihydrofolate synthase / folylpolyglutamate synthase: B565_1563.

This pathway is Folate biosynthesis - Aeromonas veronii B565.
KEGG pathway avr00790
Class: Metabolism > Metabolism of cofactors and vitamins

Modules complete in this genome
- Tetrahydrofolate biosynthesis, GTP => THF (M00126)
- Molybdenum cofactor biosynthesis, GTP => molybdenum cofactor (M00880)
